A KEGG organism pathway
Organism: Oxalobacter vibrioformis (Prokaryotes > Bacteria > Betaproteobacteria > Oxalobacter)
Genes are placed on KEGG's reference pathway by orthology. The organism may not use every step.
Only part of this genome's gene assignments is listed here.

[Reactions]
- L-Tyrosine <=> 3-(4-Hydroxyphenyl)pyruvate. L-Tyrosine + 2-Oxoglutarate <=> 3-(4-Hydroxyphenyl)pyruvate + L-Glutamate (R00734, EC 2.6.1.57, 2.6.1.9). Catalysed by histidinol-phosphate aminotransferase: hisC (NB640_07155), hisC (NB640_08800); aromatic-amino-acid transaminase: NB640_11330.
- L-Tyrosine <=> Phenol. L-Tyrosine + H2O <=> Phenol + Pyruvate + Ammonia (R00728, EC 4.1.99.2). Catalysed by tyrosine phenol-lyase: NB640_06150.
- Succinate semialdehyde => Succinate. Succinate semialdehyde + NAD+ + H2O <=> Succinate + NADH + H+ (R00713, EC 1.2.1.16). Catalysed by succinate-semialdehyde dehydrogenase / glutarate-semialdehyde dehydrogenase: NB640_01525.
- Succinate semialdehyde => Succinate. Succinate semialdehyde + NADP+ + H2O <=> Succinate + NADPH + H+ (R00714, EC 1.2.1.16, 1.2.1.79). Catalysed by succinate-semialdehyde dehydrogenase / glutarate-semialdehyde dehydrogenase: NB640_01525.
- 3,4-Dihydroxyphenylethyleneglycol <=> 3,4-Dihydroxymandelaldehyde. 3,4-Dihydroxyphenylethyleneglycol + NAD+ <=> 3,4-Dihydroxymandelaldehyde + NADH + H+ (R04880, EC 1.1.1.1). Catalysed by alcohol dehydrogenase: NB640_02215; acetaldehyde dehydrogenase / alcohol dehydrogenase: adhE (NB640_12855); alcohol dehydrogenase, propanol-preferring: adhP (NB640_02270).

The pathway described above: Tyrosine metabolism - Oxalobacter vibrioformis
KEGG pathway ovb00350
Class: Metabolism > Amino acid metabolism
